allMatrix (Yeast-Species-GEMs, otherchanges): Monobactam biosynthesis
Organism: Saccharomyces cerevisiae S288C
3 reactions and 3 genes.

1. aspartate kinase, EC 2.7.2.4
   ATP + L-aspartate → 4-phospho-L-aspartate + ADP  (cytoplasm)
   Genes: HOM3

2. aspartate-semialdehyde dehydrogenase, EC 1.2.1.11
   4-phospho-L-aspartate + H+ + NADPH → L-aspartate 4-semialdehyde + NADP(+) + phosphate  (cytoplasm)
   Genes: HOM2

3. sulfate adenylyltransferase, EC 2.7.7.4
   ATP + H+ + sulphate → 5'-adenylyl sulfate + diphosphate  (cytoplasm)
   Genes: MET3

Genes: HOM3, HOM2, MET3